Fusarium_fujikuroi_gca_900096505.version_1-O--86.3471133838301 (zoey-rw/soil_microbe_GEMs): Pentose phosphate pathway
Organism: Fusarium fujikuroi
7 reactions and 9 genes.
The model file names no subsystems; reactions are grouped by the subsystem or pathway that their identifiers have in BiGG, VMH, KEGG or MetaCyc, so a group may be only a fragment of its pathway.

reaction | equation | compartment | EC | gene rule | PMID
ATP:D-ribose 5-phosphotransferase (2.7.1.15) | ATP(4-) + D-ribose -> ADP(3-) + H+ + aldehydo-D-ribose 5-phosphate(2-) | cytosol | 2.7.1.15 | SCV56256 or SCV38850 | -
sedoheptulose-7-phosphate:D-glyceraldehyde-3-phosphate glycolaldehyde transferase (2.2.1.1) | aldehydo-D-ribose 5-phosphate(2-) + D-xylulose 5-phosphate <-> D-glyceraldehyde 3-phosphate(2-) + sedoheptulose 7-phosphate(2-) | cytosol | 2.2.1.1 | SCV29164 | -
sedoheptulose-7-phosphate:D-glyceraldehyde-3-phosphate glyceronetransferase (2.2.1.2) | D-glyceraldehyde 3-phosphate(2-) + sedoheptulose 7-phosphate(2-) <-> D-erythrose 4-phosphate(2-) + beta-D-fructofuranose 6-phosphate(2-) | cytosol | 2.2.1.2 | SCV47762 or SCV52439 | -
2-deoxy-D-ribose-5-phosphate acetaldehyde-lyase (D-glyceraldehyde-3-phosphate-forming) (4.1.2.4) | acetaldehyde + D-glyceraldehyde 3-phosphate(2-) <-> 2-deoxy-D-ribose 5-phosphate | cytosol | 4.1.2.4 | SCV33633 | -
D-ribose-5-phosphate aldose-ketose-isomerase (5.3.1.6) | D-ribulose 5-phosphate <-> aldehydo-D-ribose 5-phosphate(2-) | cytosol | 5.3.1.6 | SCV29963 | -
D-Ribose 1.5-phosphomutase (5.4.2.2|5.4.2.7) | alpha-D-ribose 1-phosphate(2-) <-> aldehydo-D-ribose 5-phosphate(2-) | cytosol | 5.4.2.2, 5.4.2.7 | SCV32041 | -
D-Ribulose-5-phosphate 3-epimerase (5.1.3.1) | D-ribulose 5-phosphate <-> D-xylulose 5-phosphate | cytosol | 5.1.3.1 | SCV31839 | -